Formation of neuronal progenitor and neuronal BAF (npBAF and nBAF)

Organism: Rattus norvegicus
Source: Reactome R-RNO-9934037

Inferred computationally, by protein orthology, from the curated human pathway; names of forms and residue numbers follow that pathway's proteins.

References, PMID: 32958894, 17640523, 26601204, 33143733, 24090879, 23785148

Parent pathway: SWI/SNF chromatin remodelers

Steps:

Step 1. Formation of neuronal progenitor BAF (npBAF)
Inputs: ARID1B + SMARCA2 + esBAF
Outputs: Smarcd2 + npBAF
Takes place in: nucleoplasm
Where:
  esBAF = complex of SMARCA4, BCL11A,B-containing ATPase module, SMARCC1:SMARCC2 dimer:SMARCD1:SMARCE1:SMARCB1ARID1A:DPF2, PHF10
  SMARCA4, BCL11A,B-containing ATPase module = complex of ACTL6A, SS18, BCL7A,B,C, Actg1(1-375), Smarca4(1-1647), BCL11A, BCL11B
  BCL7A,B,C = any of BCL7A, BCL7B, BCL7C
  BCL11A, BCL11B = any of BCL11A, BCL11B
  SMARCC1:SMARCC2 dimer:SMARCD1:SMARCE1:SMARCB1ARID1A:DPF2, PHF10 = complex of DPF2,PHF10, SMARCC1:SMARCC2 dimer:SMARCD1:SMARCE1:SMARCB1:ARID1A
  DPF2,PHF10 = any of PHF10, DPF2
  SMARCC1:SMARCC2 dimer:SMARCD1:SMARCE1:SMARCB1:ARID1A = complex of SMARCC1:SMARCC2 dimer:SMARCD1:SMARCE1:SMARCB1, ARID1A
  SMARCC1:SMARCC2 dimer:SMARCD1:SMARCE1:SMARCB1 = complex of Smarce1, SMARCB1, SMARCC1:SMARCC2 dimer:SMARCD
  SMARCC1:SMARCC2 dimer:SMARCD = complex of SMARCD1, (SMARCD2, SMARCD3), SMARCC1:SMARCC2 dimer
  SMARCD1, (SMARCD2, SMARCD3) = any of Smarcd1, Smarcd2, SMARCD3
  SMARCC1:SMARCC2 dimer = complex of SMARCC1, A0A8I6A5E1
  npBAF = complex of SMARCA2,SMARCA4, Smarce1, ACTL6A, SS18, BCL7A,B,C, SMARCB1, ARID1A,B, Actg1(1-375), BCL11A, BCL11B, SMARCD1, SMARCD3, DPF2,PHF10, SMARCC1:SMARCC2 dimer
  SMARCA2,SMARCA4 = any of SMARCA2, Smarca4(1-1647)
  ARID1A,B = any of ARID1A, ARID1B
  SMARCD1, SMARCD3 = any of Smarcd1, SMARCD3
References, PMID: 32958894, 17640523, 26601204, 33143733, 24090879, 23785148
Follows, from another pathway: SMARCA4, BCL11A,B-containing ATPase module binds SMARCC1:SMACC2 dimer:SMARCD1:SMARCE1:SMARCB1:ARID1A:DPF2, PHF10 (in Formation of the embryonic stem cell BAF (esBAF) complex)

Participating genes (21): A0A8I6A5E1, Actg1, Actl6a, Arid1a, Arid1b, Bcl11a, Bcl11b, Bcl7a, Bcl7b, Bcl7c, Dpf2, Phf10, Smarca2, Smarca4, Smarcb1, Smarcc1, Smarcd1, Smarcd2, Smarcd3, Smarce1, Ss18